A KEGG organism pathway
Organism: Micromonas pusilla (Eukaryotes > Plants > Green algae > Mamiellophyceae)
Genes are placed on KEGG's reference pathway by orthology. The organism may not use every step.

[Genes]
- MICPUCDRAFT_21075: uncharacterized protein [K04392]
- MICPUCDRAFT_4166: uncharacterized protein [K04371; EC 2.7.11.24]

Name of this pathway: Toll-like receptor signaling pathway - Micromonas pusilla
KEGG pathway mpp04620
Class: Organismal Systems > Immune system
